L-proline biosynthesis in Anopheles epiroticus

Class: Amino-acid biosynthesis. Proteins placed by automatic annotation (unreviewed entries).

Sub-pathway: L-glutamate 5-semialdehyde from L-glutamate
Step 2 of 2: glutamate-5-semialdehyde dehydrogenase (EC 1.2.1.41); glutamate 5-kinase (EC 2.7.2.11). Genes: AEPI003471 (A0A182P967)
  L-glutamate 5-semialdehyde + phosphate + NADP(+) = L-glutamyl 5-phosphate + NADPH + H(+) [RHEA:19541]
  L-glutamate + ATP = L-glutamyl 5-phosphate + ADP [RHEA:14877]

Sub-pathway: L-proline from L-glutamate 5-semialdehyde
Step 1 of 1: pyrroline-5-carboxylate reductase (EC 1.5.1.2). Genes: AEPI005369 (A0A182PEL4)
  L-proline + NAD(+) = (S)-1-pyrroline-5-carboxylate + NADH + 2 H(+) [RHEA:14105]
  L-proline + NADP(+) = (S)-1-pyrroline-5-carboxylate + NADPH + 2 H(+) [RHEA:14109]
Step 1 of 1: pyrroline-5-carboxylate reductase (EC 1.5.1.2). Genes: AEPI004228 (A0A182PBC3)
  L-proline + NADP(+) = (S)-1-pyrroline-5-carboxylate + NADPH + 2 H(+) [RHEA:14109]

Not placed at a step:
Other members. Genes: AEPI008669 (A0A182PNZ0)
